One subsystem of AGORA2 Flavobacterium cheniae CGMCC 16844, a genome-scale metabolic model of Flavobacterium cheniae CGMCC 16844, version 2.01: 93 reactions and 11 genes.

1. 1-tetradecanoyl-sn-glycerol 3-phosphate O-acyltransferase (n-C12:0), EC 2.3.1.51
   1-acyl-sn-glycerol 3-phosphate(2-) + Dodecanoyl-ACP (n-C12:0ACP) => acyl carrier protein + 1,2-didodecanoyl-sn-glycerol 3-phosphate  (cytosol)
   Genes: Flavobacterium_cheniae_CGMCC_16844__.RAST.CDS.1398 or Flavobacterium_cheniae_CGMCC_16844__.RAST.CDS.1452
   MetaNetX MNXR68311

2. 2-methylbutanoyl-CoA[acyl-carrier-protein] transferase, EC 2.3.1.180
   2-methylbutanoyl-CoA(4-) + acyl carrier protein <=> 2-methylbutanoyl-ACP,2-methylbutyryl-ACP + CoA  (cytosol)
   Genes: Flavobacterium_cheniae_CGMCC_16844__.RAST.CDS.776
   MetaNetX MNXR53357

3. 14-methyl-hexa-decanoyl-ACP[acyl-carrier-protein] transferase, EC 2.3.1.180
   14-methyl-hexa-decanoyl-ACP + CoA <=> acyl carrier protein + fa12coa,Anteiso-C17:0 CoA Anteisoheptadecanoyl-CoA  (cytosol)
   Genes: Flavobacterium_cheniae_CGMCC_16844__.RAST.CDS.776
   MetaNetX MNXR53361

4. 12-methyl-tetra-decanoyl-ACP[acyl-carrier-protein] transferase, EC 2.3.1.180
   12-methyl-tetra-decanoyl-ACP + CoA <=> acyl carrier protein + fa4coa,Anteiso-C15:0 CoA Anteisopentadecanoyl-CoA  (cytosol)
   Genes: Flavobacterium_cheniae_CGMCC_16844__.RAST.CDS.776
   MetaNetX MNXR53360

5. 2-methylpropionyl-CoA[acyl-carrier-protein] transferase, EC 2.3.1.180
   acyl carrier protein + isobutyryl-CoA(4-) <=> 2-methylpropionyl-ACP,isobutyryl-ACP + CoA  (cytosol)
   Genes: Flavobacterium_cheniae_CGMCC_16844__.RAST.CDS.776
   MetaNetX MNXR53359

6. 14-methyl-pentadecanoyl-ACP[acyl-carrier-protein] transferase, EC 2.3.1.180
   14-methyl-pentadecanoyl-ACP + CoA <=> acyl carrier protein + fa6coa,Iso-C16:0 CoA Isohexadecanoyl-CoA  (cytosol)
   Genes: Flavobacterium_cheniae_CGMCC_16844__.RAST.CDS.776
   MetaNetX MNXR53365

7. 15-methyl-hexa-decanoyl-ACP[acyl-carrier-protein] transferase, EC 2.3.1.180
   15-methyl-hexa-decanoyl-ACP + CoA <=> acyl carrier protein + fa11coa, Iso-C17:0 CoA Isoheptadecanoyl-CoA  (cytosol)
   Genes: Flavobacterium_cheniae_CGMCC_16844__.RAST.CDS.776
   MetaNetX MNXR53363

8. 13-methyl-tetra-decanoyl-ACP[acyl-carrier-protein] transferase, EC 2.3.1.180
   13-methyl-tetra-decanoyl-ACP + CoA <=> acyl carrier protein + fa3coa,Iso-C15:0 CoA Isopentadecanoyl-CoA  (cytosol)
   Genes: Flavobacterium_cheniae_CGMCC_16844__.RAST.CDS.776
   MetaNetX MNXR53362

9. 12-methyl-tridecanoyl-ACP[acyl-carrier-protein] transferase, EC 2.3.1.180
   12-methyl-tridecanoyl-ACP + CoA <=> acyl carrier protein + fa1coa,Iso-C14:0 CoA Isotetradecanoyl-CoA  (cytosol)
   Genes: Flavobacterium_cheniae_CGMCC_16844__.RAST.CDS.776
   MetaNetX MNXR53364

10. 3-methylbutanoyl-CoA[acyl-carrier-protein] transferase, EC 2.3.1.180
   acyl carrier protein + Isovaleryl-CoA <=> 3-methylbutanoyl-ACP,isovaleryl-ACP + CoA  (cytosol)
   Genes: Flavobacterium_cheniae_CGMCC_16844__.RAST.CDS.776
   MetaNetX MNXR53358

11. hexadecanoyl-ACP[acyl-carrier-protein] transferase, EC 2.3.1.180
   CoA + Palmitoyl-ACP (n-C16:0ACP) <=> acyl carrier protein + Palmitoyl-CoA (n-C16:0CoA)  (cytosol)
   Genes: Flavobacterium_cheniae_CGMCC_16844__.RAST.CDS.776
   MetaNetX MNXR78083

12. stearyl-ACP[acyl-carrier-protein] transferase, EC 2.3.1.180
   CoA + Octadecanoyl-ACP (n-C18:0ACP) <=> acyl carrier protein + Stearoyl-CoA (n-C18:0CoA)  (cytosol)
   Genes: Flavobacterium_cheniae_CGMCC_16844__.RAST.CDS.776
   MetaNetX MNXR53368

13. tetradecanoyl-ACP[acyl-carrier-protein] transferase, EC 2.3.1.180
   CoA + Myristoyl-ACP (n-C14:0ACP) <=> acyl carrier protein + Tetradecanoyl-CoA (n-C14:0CoA)  (cytosol)
   Genes: Flavobacterium_cheniae_CGMCC_16844__.RAST.CDS.776
   MetaNetX MNXR53366

14. myristoyl-1-acylglycerol-3-phosphate O-acyltransferase, EC 2.3.1.51
   1-tetradecanoyl-sn-glycerol 3-phosphate + Tetradecanoyl-CoA (n-C14:0CoA) => CoA + 1,2-ditetradecanoyl-sn-glycerol 3-phosphate  (cytosol)
   Genes: Flavobacterium_cheniae_CGMCC_16844__.RAST.CDS.1452 or Flavobacterium_cheniae_CGMCC_16844__.RAST.CDS.1398
   MetaNetX MNXR94333

15. CDP-diacylglycerol synthetase (n-C14:0), EC 2.7.7.41
   CTP + H+ + 1,2-ditetradecanoyl-sn-glycerol 3-phosphate => CDP-1,2-ditetradecanoylglycerol + Diphosphate  (cytosol)
   Genes: Flavobacterium_cheniae_CGMCC_16844__.RAST.CDS.2247
   MetaNetX MNXR82152

16. Phosphatidylserine syntase (n-C14:0), EC 2.7.8.8
   CDP-1,2-ditetradecanoylglycerol + L-serine => CMP + H+ + phosphatidylserine (ditetradecanoyl, n-C14:0)  (cytosol)
   Genes: Flavobacterium_cheniae_CGMCC_16844__.RAST.CDS.581
   MetaNetX MNXR69813

17. Phosphatidylserine decarboxylase (n-C14:0), EC 4.1.1.65
   H+ + phosphatidylserine (ditetradecanoyl, n-C14:0) => CO2 + phosphatidylethanolamine (ditetradecanoyl, n-C14:0)  (cytosol)
   Genes: Flavobacterium_cheniae_CGMCC_16844__.RAST.CDS.2246
   MetaNetX MNXR69802

18. stearoyl-1-acylglycerol-3-phosphate O-acyltransferase, EC 2.3.1.51
   1-octadecanoyl-sn-glycerol 3-phosphate + Stearoyl-CoA (n-C18:0CoA) => CoA + 1,2-dioctadecanoyl-sn-glycerol 3-phosphate  (cytosol)
   Genes: Flavobacterium_cheniae_CGMCC_16844__.RAST.CDS.1398 or Flavobacterium_cheniae_CGMCC_16844__.RAST.CDS.1452
   MetaNetX MNXR94334

19. cardiolipin hydrolase periplasm n C18 0
   H+ + 1,2-dioctadecanoyl-sn-glycerol 3-phosphate + Phosphatidylglycerol (dioctadecanoyl, n-C18:0) => cardiolipin (tetraoctadecanoyl, n-C18:0) + H2O  (cytosol)
   MetaNetX MNXR82010

20. stearoyl-cardiolipin synthase, EC 2.7.8.-
   2 Phosphatidylglycerol (dioctadecanoyl, n-C18:0) <=> cardiolipin (tetraoctadecanoyl, n-C18:0) + Glycerol  (cytosol)
   MetaNetX MNXR80555

21. anteisoheptadecanoyl-cardiolipin synthase, EC 2.7.8.-
   2 Phosphatidylglycerol (14-methyl-hexadecanoyl, anteiso-C17) <=> cardiolipin (14-methyl-hexadecanoyl, anteiso-C17) + Glycerol  (cytosol)
   MetaNetX MNXR80557

22. isoheptadecanoyl-cardiolipin synthase, EC 2.7.8.-
   2 Phosphatidylglycerol (15-methyl-hexadecanoyl, iso-C17) <=> cardiolipin (15-methyl-hexadecanoyl, iso-C17) + Glycerol  (cytosol)
   MetaNetX MNXR80556

23. CDP-diacylglycerol synthetase (n-C18:0), EC 2.7.7.41
   CTP + H+ + 1,2-dioctadecanoyl-sn-glycerol 3-phosphate => CDP-1,2-dioctadecanoylglycerol + Diphosphate  (cytosol)
   Genes: Flavobacterium_cheniae_CGMCC_16844__.RAST.CDS.2247
   MetaNetX MNXR82154

24. Phosphatidylserine syntase (n-C18:0), EC 2.7.8.8
   CDP-1,2-dioctadecanoylglycerol + L-serine => CMP + H+ + phosphatidylserine (dioctadecanoyl, n-C18:0)  (cytosol)
   Genes: Flavobacterium_cheniae_CGMCC_16844__.RAST.CDS.581
   MetaNetX MNXR69817

25. Phosphatidylserine decarboxylase (n-C18:0), EC 4.1.1.65
   H+ + phosphatidylserine (dioctadecanoyl, n-C18:0) => CO2 + phosphatidylethanolamine (dioctadecanoyl, n-C18:0)  (cytosol)
   Genes: Flavobacterium_cheniae_CGMCC_16844__.RAST.CDS.2246
   MetaNetX MNXR69806

26. palmitoyl-1-acylglycerol-3-phosphate O-acyltransferase, EC 2.3.1.51
   1-hexadecanoyl-sn-glycerol 3-phosphate + Palmitoyl-CoA (n-C16:0CoA) => CoA + 1,2-dihexadecanoyl-sn-glycerol 3-phosphate  (cytosol)
   Genes: Flavobacterium_cheniae_CGMCC_16844__.RAST.CDS.1452 or Flavobacterium_cheniae_CGMCC_16844__.RAST.CDS.1398
   MetaNetX MNXR94332

27. CDP-diacylglycerol synthetase (n-C16:0), EC 2.7.7.41
   CTP + H+ + 1,2-dihexadecanoyl-sn-glycerol 3-phosphate => CDP-1,2-dihexadecanoylglycerol + Diphosphate  (cytosol)
   Genes: Flavobacterium_cheniae_CGMCC_16844__.RAST.CDS.2247
   MetaNetX MNXR82153

28. Phosphatidylserine syntase (n-C16:0), EC 2.7.8.8
   CDP-1,2-dihexadecanoylglycerol + L-serine => CMP + H+ + phosphatidylserine (dihexadecanoyl, n-C16:0)  (cytosol)
   Genes: Flavobacterium_cheniae_CGMCC_16844__.RAST.CDS.581
   MetaNetX MNXR69815

29. Phosphatidylserine decarboxylase (n-C16:0), EC 4.1.1.65
   H+ + phosphatidylserine (dihexadecanoyl, n-C16:0) => CO2 + phosphatidylethanolamine (dihexadecanoyl, n-C16:0)  (cytosol)
   Genes: Flavobacterium_cheniae_CGMCC_16844__.RAST.CDS.2246
   MetaNetX MNXR69804

30. isotetradecanoyl-1-acylglycerol-3-phosphate O-acyltransferase, EC 2.3.1.51
   1-isotetradecanoyl-sn-glycerol 3-phosphate (12-methyl-tridecanoyl, iso-C14) + fa1coa,Iso-C14:0 CoA Isotetradecanoyl-CoA => CoA + H+ + 1,2-diisotetradecanoyl-sn-glycerol 3-phosphate (12-methyl-tridecanoyl, iso-C14)  (cytosol)
   Genes: Flavobacterium_cheniae_CGMCC_16844__.RAST.CDS.1452 or Flavobacterium_cheniae_CGMCC_16844__.RAST.CDS.1398
   MetaNetX MNXR28673

31. isotetradecanoyl-phosphatidate cytidylyltransferase, EC 2.7.7.41
   CTP + H+ + 1,2-diisotetradecanoyl-sn-glycerol 3-phosphate (12-methyl-tridecanoyl, iso-C14) => CDP-1,2-diisotetradecanoylglycerol (12-methyl-tridecanoyl, iso-C14) + Diphosphate  (cytosol)
   Genes: Flavobacterium_cheniae_CGMCC_16844__.RAST.CDS.2247
   MetaNetX MNXR80503

32. isotetradecanoyl-CDPdiacylglycerol-serine O-phosphatidyltransferase, EC 2.7.8.8
   CDP-1,2-diisotetradecanoylglycerol (12-methyl-tridecanoyl, iso-C14) + L-serine => CMP + H+ + Phosphatidylserine (12-methyl-tridecanoyl, iso-C14)  (cytosol)
   Genes: Flavobacterium_cheniae_CGMCC_16844__.RAST.CDS.581
   MetaNetX MNXR28685

33. isotetradecanoyl-phosphatidylserine decarboxylase, EC 4.1.1.65
   H+ + Phosphatidylserine (12-methyl-tridecanoyl, iso-C14) => CO2 + Phosphatidylethanolamine (12-methyl-tridecanoyl, iso-C14)  (cytosol)
   Genes: Flavobacterium_cheniae_CGMCC_16844__.RAST.CDS.2246
   MetaNetX MNXR28691

34. isopentadecanoyl-1-acylglycerol-3-phosphate O-acyltransferase, EC 2.3.1.51
   1-isopentadecanoyl-sn-glycerol 3-phosphate (13-methyl-tetradecanoyl, iso-C15) + fa3coa,Iso-C15:0 CoA Isopentadecanoyl-CoA => CoA + H+ + 1,2-diisopentadecanoyl-sn-glycerol 3-phosphate (13-methyl-tetradecanoyl, iso-C15)  (cytosol)
   Genes: Flavobacterium_cheniae_CGMCC_16844__.RAST.CDS.1398 or Flavobacterium_cheniae_CGMCC_16844__.RAST.CDS.1452
   MetaNetX MNXR28674

35. isopentadecanoyl-phosphatidate cytidylyltransferase, EC 2.7.7.41
   CTP + H+ + 1,2-diisopentadecanoyl-sn-glycerol 3-phosphate (13-methyl-tetradecanoyl, iso-C15) => CDP-1,2-diisopentadecanoylglycerol (13-methyl-tetradecanoyl, iso-C15) + Diphosphate  (cytosol)
   Genes: Flavobacterium_cheniae_CGMCC_16844__.RAST.CDS.2247
   MetaNetX MNXR80504

36. isopentadecanoyl-CDPdiacylglycerol-serine O-phosphatidyltransferase, EC 2.7.8.8
   CDP-1,2-diisopentadecanoylglycerol (13-methyl-tetradecanoyl, iso-C15) + L-serine => CMP + H+ + Phosphatidylserine (13-methyl-tetradecanoyl, iso-C15)  (cytosol)
   Genes: Flavobacterium_cheniae_CGMCC_16844__.RAST.CDS.581
   MetaNetX MNXR28686

37. isopentadecanoyl-phosphatidylserine decarboxylase, EC 4.1.1.65
   H+ + Phosphatidylserine (13-methyl-tetradecanoyl, iso-C15) => CO2 + Phosphatidylethanolamine (13-methyl-tetradecanoyl, iso-C15)  (cytosol)
   Genes: Flavobacterium_cheniae_CGMCC_16844__.RAST.CDS.2246
   MetaNetX MNXR28692

38. isoheptadecanoyl-1-acylglycerol-3-phosphate O-acyltransferase, EC 2.3.1.51
   1-isoheptadecanoyl-sn-glycerol 3-phosphate (15-methyl-hexadecanoyl, iso-C17) + fa11coa, Iso-C17:0 CoA Isoheptadecanoyl-CoA => CoA + 1,2-diisoheptadecanoyl-sn-glycerol 3-phosphate (15-methyl-hexadecanoyl, iso-C17)  (cytosol)
   Genes: Flavobacterium_cheniae_CGMCC_16844__.RAST.CDS.1398 or Flavobacterium_cheniae_CGMCC_16844__.RAST.CDS.1452
   MetaNetX MNXR28672

39. isoheptadecanoyl-phosphatidate cytidylyltransferase, EC 2.7.7.41
   CTP + H+ + 1,2-diisoheptadecanoyl-sn-glycerol 3-phosphate (15-methyl-hexadecanoyl, iso-C17) => CDP-1,2-diisoheptadecanoylglycerol (15-methyl-hexadecanoyl, iso-C17) + Diphosphate  (cytosol)
   Genes: Flavobacterium_cheniae_CGMCC_16844__.RAST.CDS.2247
   MetaNetX MNXR80501

40. isoheptadecanoyl-CDPdiacylglycerolsn-glycerol-3-phosphate 3-phosphatidyltransferase, EC 2.7.8.5
   CDP-1,2-diisoheptadecanoylglycerol (15-methyl-hexadecanoyl, iso-C17) + Glycerol 3-phosphate => CMP + H+ + Phosphatidylglycerophosphate (15-methyl-hexadecanoyl, iso-C17)  (cytosol)
   MetaNetX MNXR28716

41. isoheptadecanoyl-Phosphatidylglycerophosphate phosphohydrolase, EC 3.1.3.27
   H2O + Phosphatidylglycerophosphate (15-methyl-hexadecanoyl, iso-C17) => Phosphatidylglycerol (15-methyl-hexadecanoyl, iso-C17) + phosphate  (cytosol)
   MetaNetX MNXR28722

42. isoheptadecanoyl-CDPdiacylglycerol-serine O-phosphatidyltransferase, EC 2.7.8.8
   CDP-1,2-diisoheptadecanoylglycerol (15-methyl-hexadecanoyl, iso-C17) + L-serine => CMP + H+ + Phosphatidylserine (15-methyl-hexadecanoyl, iso-C17)  (cytosol)
   Genes: Flavobacterium_cheniae_CGMCC_16844__.RAST.CDS.581
   MetaNetX MNXR28683

43. isoheptadecanoyl-phosphatidylserine decarboxylase, EC 4.1.1.65
   H+ + Phosphatidylserine (15-methyl-hexadecanoyl, iso-C17) => CO2 + Phosphatidylethanolamine (15-methyl-hexadecanoyl, iso-C17)  (cytosol)
   Genes: Flavobacterium_cheniae_CGMCC_16844__.RAST.CDS.2246
   MetaNetX MNXR28689

44. isoheptadecanoyl-glycerol-3-phosphate O-acyltransferase, EC 2.3.1.15
   Glycerol 3-phosphate + fa11coa, Iso-C17:0 CoA Isoheptadecanoyl-CoA => 1-isoheptadecanoyl-sn-glycerol 3-phosphate (15-methyl-hexadecanoyl, iso-C17) + CoA  (cytosol)
   MetaNetX MNXR28662

45. isohexadecanoyl-1-acylglycerol-3-phosphate O-acyltransferase, EC 2.3.1.51
   1-isohexadecanoyl-sn-glycerol 3-phosphate (14-methyl-pentadecanoyl, iso-C16) + fa6coa,Iso-C16:0 CoA Isohexadecanoyl-CoA => CoA + H+ + 1,2-diisohexadecanoyl-sn-glycerol 3-phosphate (14-methyl-pentadecanoyl, iso-C16)  (cytosol)
   Genes: Flavobacterium_cheniae_CGMCC_16844__.RAST.CDS.1452 or Flavobacterium_cheniae_CGMCC_16844__.RAST.CDS.1398
   MetaNetX MNXR28676

46. isohexadecanoyl-phosphatidate cytidylyltransferase, EC 2.7.7.41
   CTP + H+ + 1,2-diisohexadecanoyl-sn-glycerol 3-phosphate (14-methyl-pentadecanoyl, iso-C16) => CDP-1,2-diisohexadecanoylglycerol (14-methyl-pentadecanoyl, iso-C16) + Diphosphate  (cytosol)
   Genes: Flavobacterium_cheniae_CGMCC_16844__.RAST.CDS.2247
   MetaNetX MNXR80506

47. isohexadecanoyl-CDPdiacylglycerol-serine O-phosphatidyltransferase, EC 2.7.8.8
   CDP-1,2-diisohexadecanoylglycerol (14-methyl-pentadecanoyl, iso-C16) + L-serine => CMP + H+ + Phosphatidylserine (14-methyl-pentadecanoyl, iso-C16)  (cytosol)
   Genes: Flavobacterium_cheniae_CGMCC_16844__.RAST.CDS.581
   MetaNetX MNXR28688

48. isohexadecanoyl-phosphatidylserine decarboxylase, EC 4.1.1.65
   H+ + Phosphatidylserine (14-methyl-pentadecanoyl, iso-C16) => CO2 + Phosphatidylethanolamine (14-methyl-pentadecanoyl, iso-C16)  (cytosol)
   Genes: Flavobacterium_cheniae_CGMCC_16844__.RAST.CDS.2246
   MetaNetX MNXR28694

49. anteisopentadecanoyl-1-acylglycerol-3-phosphate O-acyltransferase, EC 2.3.1.51
   1-anteisopentadecanoyl-sn-glycerol 3-phosphate (12-methyl-tetradecanoyl, anteiso-C15) + fa4coa,Anteiso-C15:0 CoA Anteisopentadecanoyl-CoA => CoA + H+ + 1,2-dianteisopentadecanoyl-sn-glycerol 3-phosphate (12-methyl-tetradecanoyl, anteiso-C15)  (cytosol)
   Genes: Flavobacterium_cheniae_CGMCC_16844__.RAST.CDS.1398 or Flavobacterium_cheniae_CGMCC_16844__.RAST.CDS.1452
   MetaNetX MNXR28675

50. anteisopentadecanoyl-phosphatidate cytidylyltransferase, EC 2.7.7.41
   CTP + H+ + 1,2-dianteisopentadecanoyl-sn-glycerol 3-phosphate (12-methyl-tetradecanoyl, anteiso-C15) => CDP-1,2-dianteisopentadecanoylglycerol (12-methyl-tetradecanoyl, anteiso-C15) + Diphosphate  (cytosol)
   Genes: Flavobacterium_cheniae_CGMCC_16844__.RAST.CDS.2247
   MetaNetX MNXR80505

51. anteisopentadecanoyl-CDPdiacylglycerol-serine O-phosphatidyltransferase, EC 2.7.8.8
   CDP-1,2-dianteisopentadecanoylglycerol (12-methyl-tetradecanoyl, anteiso-C15) + L-serine => CMP + H+ + Phosphatidylserine (12-methyl-tetradecanoyl, anteiso-C15)  (cytosol)
   Genes: Flavobacterium_cheniae_CGMCC_16844__.RAST.CDS.581
   MetaNetX MNXR28687

52. anteisopentadecanoyl-phosphatidylserine decarboxylase, EC 4.1.1.65
   H+ + Phosphatidylserine (12-methyl-tetradecanoyl, anteiso-C15) => CO2 + Phosphatidylethanolamine (12-methyl-tetradecanoyl, anteiso-C15)  (cytosol)
   Genes: Flavobacterium_cheniae_CGMCC_16844__.RAST.CDS.2246
   MetaNetX MNXR28693

53. anteisoheptadecanoyl-1-acylglycerol-3-phosphate O-acyltransferase, EC 2.3.1.51
   1-anteisoheptadecanoyl-sn-glycerol 3-phosphate (14-methyl-hexadecanoyl, anteiso-C17) + fa12coa,Anteiso-C17:0 CoA Anteisoheptadecanoyl-CoA => CoA + 1,2-dianteisoheptadecanoyl-sn-glycerol 3-phosphate (14-methyl-hexadecanoyl, anteiso-C17)  (cytosol)
   Genes: Flavobacterium_cheniae_CGMCC_16844__.RAST.CDS.1398 or Flavobacterium_cheniae_CGMCC_16844__.RAST.CDS.1452
   MetaNetX MNXR28671

54. anteisoheptadecanoyl-phosphatidate cytidylyltransferase, EC 2.7.7.41
   CTP + H+ + 1,2-dianteisoheptadecanoyl-sn-glycerol 3-phosphate (14-methyl-hexadecanoyl, anteiso-C17) => CDP-1,2-dianteisoheptadecanoylglycerol (14-methyl-hexadecanoyl, anteiso-C17) + Diphosphate  (cytosol)
   Genes: Flavobacterium_cheniae_CGMCC_16844__.RAST.CDS.2247
   MetaNetX MNXR80502

55. anteisoheptadecanoyl-CDPdiacylglycerolsn-glycerol-3-phosphate 3-phosphatidyltransferase, EC 2.7.8.5
   CDP-1,2-dianteisoheptadecanoylglycerol (14-methyl-hexadecanoyl, anteiso-C17) + Glycerol 3-phosphate => CMP + H+ + Phosphatidylglycerophosphate (14-methyl-hexadecanoyl, anteiso-C17)  (cytosol)
   MetaNetX MNXR28717

56. anteisoheptadecanoyl-Phosphatidylglycerophosphate phosphohydrolase, EC 3.1.3.27
   H2O + Phosphatidylglycerophosphate (14-methyl-hexadecanoyl, anteiso-C17) => Phosphatidylglycerol (14-methyl-hexadecanoyl, anteiso-C17) + phosphate  (cytosol)
   MetaNetX MNXR28723

57. anteisoheptadecanoyl-CDPdiacylglycerol-serine O-phosphatidyltransferase, EC 2.7.8.8
   CDP-1,2-dianteisoheptadecanoylglycerol (14-methyl-hexadecanoyl, anteiso-C17) + L-serine => CMP + H+ + Phosphatidylserine (14-methyl-hexadecanoyl, anteiso-C17)  (cytosol)
   Genes: Flavobacterium_cheniae_CGMCC_16844__.RAST.CDS.581
   MetaNetX MNXR28684

58. anteisoheptadecanoyl-phosphatidylserine decarboxylase, EC 4.1.1.65
   H+ + Phosphatidylserine (14-methyl-hexadecanoyl, anteiso-C17) => CO2 + Phosphatidylethanolamine (14-methyl-hexadecanoyl, anteiso-C17)  (cytosol)
   Genes: Flavobacterium_cheniae_CGMCC_16844__.RAST.CDS.2246
   MetaNetX MNXR28690

59. anteisoheptadecanoyl-glycerol-3-phosphate O-acyltransferase, EC 2.3.1.15
   fa12coa,Anteiso-C17:0 CoA Anteisoheptadecanoyl-CoA + Glycerol 3-phosphate => 1-anteisoheptadecanoyl-sn-glycerol 3-phosphate (14-methyl-hexadecanoyl, anteiso-C17) + CoA  (cytosol)
   MetaNetX MNXR28663

60. CDP-diacylglycerol synthetase (n-C12:0), EC 2.7.7.41
   CTP + H+ + 1,2-didodecanoyl-sn-glycerol 3-phosphate => CDP-1,2-didodecanoylglycerol + Diphosphate  (cytosol)
   Genes: Flavobacterium_cheniae_CGMCC_16844__.RAST.CDS.2247
   MetaNetX MNXR68647

61. Phosphatidylserine syntase (n-C12:0), EC 2.7.8.8
   CDP-1,2-didodecanoylglycerol + L-serine => CMP + H+ + phosphatidylserine (didodecanoyl, n-C12:0)  (cytosol)
   Genes: Flavobacterium_cheniae_CGMCC_16844__.RAST.CDS.581
   MetaNetX MNXR69812

62. Phosphatidylserine decarboxylase (n-C12:0), EC 4.1.1.65
   H+ + phosphatidylserine (didodecanoyl, n-C12:0) => CO2 + phosphatidylethanolamine (didodecanoyl, n-C12:0)  (cytosol)
   Genes: Flavobacterium_cheniae_CGMCC_16844__.RAST.CDS.2246
   MetaNetX MNXR84034

63. 1-tetradecanoyl-sn-glycerol 3-phosphate O-acyltransferase (n-C14:0), EC 2.3.1.51
   1-tetradecanoyl-sn-glycerol 3-phosphate + Myristoyl-ACP (n-C14:0ACP) => acyl carrier protein + 1,2-ditetradecanoyl-sn-glycerol 3-phosphate  (cytosol)
   Genes: Flavobacterium_cheniae_CGMCC_16844__.RAST.CDS.1398 or Flavobacterium_cheniae_CGMCC_16844__.RAST.CDS.1452
   MetaNetX MNXR81582

64. 1-tetradec-7-enoyl-sn-glycerol 3-phosphate O-acyltransferase (n-C14:1), EC 2.3.1.51
   1-tetradec-7-enoyl-sn-glycerol 3-phosphate + cis-tetradec-7-enoyl-[acyl-carrier protein] (n-C14:1) => acyl carrier protein + 1,2-ditetradec-7-enoyl-sn-glycerol 3-phosphate  (cytosol)
   Genes: Flavobacterium_cheniae_CGMCC_16844__.RAST.CDS.1452 or Flavobacterium_cheniae_CGMCC_16844__.RAST.CDS.1398
   MetaNetX MNXR68313

65. CDP-diacylglycerol synthetase (n-C14:1), EC 2.7.7.41
   CTP + H+ + 1,2-ditetradec-7-enoyl-sn-glycerol 3-phosphate => CDP-1,2-ditetradec-7-enoylglycerol + Diphosphate  (cytosol)
   Genes: Flavobacterium_cheniae_CGMCC_16844__.RAST.CDS.2247
   MetaNetX MNXR68649

66. Phosphatidylserine syntase (n-C14:1), EC 2.7.8.8
   CDP-1,2-ditetradec-7-enoylglycerol + L-serine => CMP + H+ + phosphatidylserine (ditetradec-7-enoyl, n-C14:1)  (cytosol)
   Genes: Flavobacterium_cheniae_CGMCC_16844__.RAST.CDS.581
   MetaNetX MNXR69814

67. Phosphatidylserine decarboxylase (n-C14:1), EC 4.1.1.65
   H+ + phosphatidylserine (ditetradec-7-enoyl, n-C14:1) => CO2 + phosphatidylethanolamine (ditetradec-7-enoyl, n-C14:1)  (cytosol)
   Genes: Flavobacterium_cheniae_CGMCC_16844__.RAST.CDS.2246
   MetaNetX MNXR94266

68. 1-hexadecanoyl-sn-glycerol 3-phosphate O-acyltransferase (n-C16:0), EC 2.3.1.51
   1-hexadecanoyl-sn-glycerol 3-phosphate + Palmitoyl-ACP (n-C16:0ACP) => acyl carrier protein + 1,2-dihexadecanoyl-sn-glycerol 3-phosphate  (cytosol)
   Genes: Flavobacterium_cheniae_CGMCC_16844__.RAST.CDS.1452 or Flavobacterium_cheniae_CGMCC_16844__.RAST.CDS.1398
   MetaNetX MNXR81583

69. 1-hexadec-7-enoyl-sn-glycerol 3-phosphate O-acyltransferase (n-C16:1), EC 2.3.1.51
   1-hexadec-9-enoyl-sn-glycerol 3-phosphate + cis-hexadec-9-enoyl-[acyl-carrier protein] (n-C16:1) => acyl carrier protein + 1,2-dihexadec-9-enoyl-sn-glycerol 3-phosphate  (cytosol)
   Genes: Flavobacterium_cheniae_CGMCC_16844__.RAST.CDS.1398 or Flavobacterium_cheniae_CGMCC_16844__.RAST.CDS.1452
   MetaNetX MNXR81585

70. CDP-diacylglycerol synthetase (n-C16:1), EC 2.7.7.41
   CTP + H+ + 1,2-dihexadec-9-enoyl-sn-glycerol 3-phosphate => CDP-1,2-dihexadec-9-enoylglycerol + Diphosphate  (cytosol)
   Genes: Flavobacterium_cheniae_CGMCC_16844__.RAST.CDS.2247
   MetaNetX MNXR68652

71. Phosphatidylserine syntase (n-C16:1), EC 2.7.8.8
   CDP-1,2-dihexadec-9-enoylglycerol + L-serine => CMP + H+ + phosphatidylserine (dihexadec-9-enoyl, n-C16:1)  (cytosol)
   Genes: Flavobacterium_cheniae_CGMCC_16844__.RAST.CDS.581
   MetaNetX MNXR69816

72. Phosphatidylserine decarboxylase (n-C16:1), EC 4.1.1.65
   H+ + phosphatidylserine (dihexadec-9-enoyl, n-C16:1) => CO2 + phosphatidylethanolamine (dihexadec-9enoyl, n-C16:1)  (cytosol)
   Genes: Flavobacterium_cheniae_CGMCC_16844__.RAST.CDS.2246
   MetaNetX MNXR84036

73. 1-octadecanoyl-sn-glycerol 3-phosphate O-acyltransferase (n-C18:0), EC 2.3.1.51
   1-octadecanoyl-sn-glycerol 3-phosphate + Octadecanoyl-ACP (n-C18:0ACP) => acyl carrier protein + 1,2-dioctadecanoyl-sn-glycerol 3-phosphate  (cytosol)
   Genes: Flavobacterium_cheniae_CGMCC_16844__.RAST.CDS.1452 or Flavobacterium_cheniae_CGMCC_16844__.RAST.CDS.1398
   MetaNetX MNXR81586

74. 1-octadec-7-enoyl-sn-glycerol 3-phosphate O-acyltransferase (n-C18:1), EC 2.3.1.51
   1-octadec-11-enoyl-sn-glycerol 3-phosphate + cis-octadec-11-enoyl-[acyl-carrier protein] (n-C18:1) => acyl carrier protein + 1,2-dioctadec-11-enoyl-sn-glycerol 3-phosphate  (cytosol)
   Genes: Flavobacterium_cheniae_CGMCC_16844__.RAST.CDS.1452 or Flavobacterium_cheniae_CGMCC_16844__.RAST.CDS.1398
   MetaNetX MNXR81588

75. CDP-diacylglycerol synthetase (n-C18:1), EC 2.7.7.41
   CTP + H+ + 1,2-dioctadec-11-enoyl-sn-glycerol 3-phosphate => CDP-1,2-dioctadec-11-enoylglycerol + Diphosphate  (cytosol)
   Genes: Flavobacterium_cheniae_CGMCC_16844__.RAST.CDS.2247
   MetaNetX MNXR68654

76. Phosphatidylserine syntase (n-C18:1), EC 2.7.8.8
   CDP-1,2-dioctadec-11-enoylglycerol + L-serine => CMP + H+ + phosphatidylserine (dioctadec-11-enoyl, n-C18:1)  (cytosol)
   Genes: Flavobacterium_cheniae_CGMCC_16844__.RAST.CDS.581
   MetaNetX MNXR69818

77. Phosphatidylserine decarboxylase (n-C18:1), EC 4.1.1.65
   H+ + phosphatidylserine (dioctadec-11-enoyl, n-C18:1) => CO2 + phosphatidylethanolamine (dioctadec-11-enoyl, n-C18:1)  (cytosol)
   Genes: Flavobacterium_cheniae_CGMCC_16844__.RAST.CDS.2246
   MetaNetX MNXR69807

78. diacylglycerol kinase (n-C12:0), EC 2.7.1.107
   1,2-Diacyl-sn-glycerol (didodecanoyl, n-C12:0) + ATP => ADP + H+ + 1,2-didodecanoyl-sn-glycerol 3-phosphate  (cytosol)
   Genes: Flavobacterium_cheniae_CGMCC_16844__.RAST.CDS.1172
   MetaNetX MNXR94179

79. diacylglycerol kinase (n-C14:0), EC 2.7.1.107
   1,2-Diacyl-sn-glycerol (ditetradecanoyl, n-C14:0) + ATP => ADP + H+ + 1,2-ditetradecanoyl-sn-glycerol 3-phosphate  (cytosol)
   Genes: Flavobacterium_cheniae_CGMCC_16844__.RAST.CDS.1172
   MetaNetX MNXR94180

80. diacylglycerol kinase (n-C14:1), EC 2.7.1.107
   1,2-Diacyl-sn-glycerol (ditetradec-7-enoyl, n-C14:1) + ATP => ADP + H+ + 1,2-ditetradec-7-enoyl-sn-glycerol 3-phosphate  (cytosol)
   Genes: Flavobacterium_cheniae_CGMCC_16844__.RAST.CDS.1172
   MetaNetX MNXR94181

81. diacylglycerol kinase (n-C16:0), EC 2.7.1.107
   1,2-Diacyl-sn-glycerol (dihexadecanoyl, n-C16:0) + ATP => ADP + H+ + 1,2-dihexadecanoyl-sn-glycerol 3-phosphate  (cytosol)
   Genes: Flavobacterium_cheniae_CGMCC_16844__.RAST.CDS.1172
   MetaNetX MNXR82117

82. diacylglycerol kinase (n-C16:1), EC 2.7.1.107
   1,2-Diacyl-sn-glycerol (dihexadec-9-enoyl, n-C16:1) + ATP => ADP + H+ + 1,2-dihexadec-9-enoyl-sn-glycerol 3-phosphate  (cytosol)
   Genes: Flavobacterium_cheniae_CGMCC_16844__.RAST.CDS.1172
   MetaNetX MNXR94182

83. diacylglycerol kinase (n-C18:0), EC 2.7.1.107
   1,2-Diacyl-sn-glycerol (dioctadecanoyl, n-C18:0) + ATP => ADP + H+ + 1,2-dioctadecanoyl-sn-glycerol 3-phosphate  (cytosol)
   Genes: Flavobacterium_cheniae_CGMCC_16844__.RAST.CDS.1172
   MetaNetX MNXR94183

84. diacylglycerol kinase (n-C18:1), EC 2.7.1.107
   1,2-Diacyl-sn-glycerol (dioctadec-11-enoyl, n-C18:1) + ATP => ADP + H+ + 1,2-dioctadec-11-enoyl-sn-glycerol 3-phosphate  (cytosol)
   Genes: Flavobacterium_cheniae_CGMCC_16844__.RAST.CDS.1172
   MetaNetX MNXR94184

85. Glycerol-3-Phosphate Dehydrogenase (NAD), EC 1.1.1.94
   Glycerol 3-phosphate + NAD+ <=> Dihydroxyacetone phosphate + H+ + NADH  (cytosol)
   Genes: Flavobacterium_cheniae_CGMCC_16844__.RAST.CDS.1715
   MetaNetX MNXR2438

86. Alkaline Phosphatase, EC 3.1.3.1
   Dihydroxyacetone phosphate + H2O => glycerone + phosphate  (cytosol)
   Genes: Flavobacterium_cheniae_CGMCC_16844__.RAST.CDS.1291 or Flavobacterium_cheniae_CGMCC_16844__.RAST.CDS.2455 or Flavobacterium_cheniae_CGMCC_16844__.RAST.CDS.876
   MetaNetX MNXR662

87. glycerol-3-phosphate dehydrogenase (NADP), EC 1.1.1.94
   Glycerol 3-phosphate + NADP+ => Dihydroxyacetone phosphate + H+ + NADPH  (cytosol)
   Genes: Flavobacterium_cheniae_CGMCC_16844__.RAST.CDS.1715
   Rhea 11099; KEGG R00844; MetaNetX MNXR99877

88. anteisoheptadecanoyl-Diacylglycerol kinase, EC 2.7.1.107
   1,2-Dianteisoheptadecanoyl-sn-glycerol + ATP => ADP + H+ + 1,2-dianteisoheptadecanoyl-sn-glycerol 3-phosphate (14-methyl-hexadecanoyl, anteiso-C17)  (cytosol)
   Genes: Flavobacterium_cheniae_CGMCC_16844__.RAST.CDS.1172
   MetaNetX MNXR28711

89. anteisopentadecanoyl-Diacylglycerol kinase, EC 2.7.1.107
   1,2-Dianteisopentadecanoyl-sn-glycerol + ATP => ADP + H+ + 1,2-dianteisopentadecanoyl-sn-glycerol 3-phosphate (12-methyl-tetradecanoyl, anteiso-C15)  (cytosol)
   Genes: Flavobacterium_cheniae_CGMCC_16844__.RAST.CDS.1172
   MetaNetX MNXR28714

90. isoheptadecanoyl-Diacylglycerol kinase, EC 2.7.1.107
   1,2-Diisoheptadecanoyl-sn-glycerol + ATP => ADP + H+ + 1,2-diisoheptadecanoyl-sn-glycerol 3-phosphate (15-methyl-hexadecanoyl, iso-C17)  (cytosol)
   Genes: Flavobacterium_cheniae_CGMCC_16844__.RAST.CDS.1172
   MetaNetX MNXR28710

91. isohexadecanoyl-Diacylglycerol kinase, EC 2.7.1.107
   1,2-Diisohexadecanoyl-sn-glycerol + ATP => ADP + H+ + 1,2-diisohexadecanoyl-sn-glycerol 3-phosphate (14-methyl-pentadecanoyl, iso-C16)  (cytosol)
   Genes: Flavobacterium_cheniae_CGMCC_16844__.RAST.CDS.1172
   MetaNetX MNXR28715

92. isopentadecanoyl-Diacylglycerol kinase, EC 2.7.1.107
   1,2-Diisopentadecanoyl-sn-glycerol + ATP => ADP + H+ + 1,2-diisopentadecanoyl-sn-glycerol 3-phosphate (13-methyl-tetradecanoyl, iso-C15)  (cytosol)
   Genes: Flavobacterium_cheniae_CGMCC_16844__.RAST.CDS.1172
   MetaNetX MNXR28713

93. isotetradecanoyl-Diacylglycerol kinase, EC 2.7.1.107
   1,2-Diisotetradecanoyl-sn-glycerol + ATP => ADP + H+ + 1,2-diisotetradecanoyl-sn-glycerol 3-phosphate (12-methyl-tridecanoyl, iso-C14)  (cytosol)
   Genes: Flavobacterium_cheniae_CGMCC_16844__.RAST.CDS.1172
   MetaNetX MNXR28712

Genes: Flavobacterium_cheniae_CGMCC_16844__.RAST.CDS.776, Flavobacterium_cheniae_CGMCC_16844__.RAST.CDS.1452, Flavobacterium_cheniae_CGMCC_16844__.RAST.CDS.1398, Flavobacterium_cheniae_CGMCC_16844__.RAST.CDS.1291, Flavobacterium_cheniae_CGMCC_16844__.RAST.CDS.2455, Flavobacterium_cheniae_CGMCC_16844__.RAST.CDS.876, Flavobacterium_cheniae_CGMCC_16844__.RAST.CDS.1172, Flavobacterium_cheniae_CGMCC_16844__.RAST.CDS.2247, Flavobacterium_cheniae_CGMCC_16844__.RAST.CDS.1715, Flavobacterium_cheniae_CGMCC_16844__.RAST.CDS.2246, Flavobacterium_cheniae_CGMCC_16844__.RAST.CDS.581

Subsystem: Glycerophospholipid metabolism